Organism: Solanum tuberosum
Source: MapMan bin assignment (Mercator4 v7, UniTato)

Genes assigned to this bin (2):
- Soltu.DM.10G020280
- Soltu.DM.10G023180

MapMan bin: Photosynthesis > calvin cycle > ribulose-1,5-bisphosphat carboxylase/oxygenase (RuBisCo) activity > RuBisCo regulation > ATP-dependent activase *(RCA)
Identifier: 1.2.1.3.4
Parent bin: Photosynthesis > calvin cycle > ribulose-1,5-bisphosphat carboxylase/oxygenase (RuBisCo) activity > RuBisCo regulation
